# Predicted complex CFAP141-MZT1-MZT2B-NEDD1 and others
Organism: Homo sapiens
Complex Portal accession: CPX-24697

Components:
- TUBG1 (Tubulin gamma-1 chain, UniProt P23258)
- MZT1 (Mitotic-spindle organizing protein 1, UniProt Q08AG7)
- CFAP141 (Cilia- and flagella-associated protein 141, UniProt Q5VU69)
- MZT2B (Mitotic-spindle organizing protein 2B, UniProt Q6NZ67)
- NEDD1 (Protein NEDD1, UniProt Q8NHV4)
- TUBGCP3 (Gamma-tubulin complex component 3, UniProt Q96CW5)
- TUBGCP2 (Gamma-tubulin complex component 2, UniProt Q9BSJ2)
- TUBG2 (Tubulin gamma-2 chain, UniProt Q9NRH3)
- TUBGCP4 (Gamma-tubulin complex component 4, UniProt Q9UGJ1)
- NME7 (Nucleoside diphosphate kinase 7, UniProt Q9Y5B8)

hu.MAP: huMAP3_00522.1
Evidence: machine learning method evidence used in automatic assertion (ECO:0008004)